Integrated stress response (ISR) signaling pathway - Solidesulfovibrio magneticus
KEGG pathway dma04156
Organism: Solidesulfovibrio magneticus (Prokaryotes > Bacteria > Thermodesulfobacteriota > Solidesulfovibrio)
Genes are placed on KEGG's reference pathway by orthology. The organism may not use every step.
Class: Cellular Processes > Cell growth and death

Genes:
dnaK (DMR_17370): chaperone protein DnaK [K04043]
groEL (DMR_02710): 60 kDa chaperonin [K04077; EC 5.6.1.7]
htpG (DMR_11440): chaperone protein HtpG [K04079]
DMR_t00240: tRNA-Met [K14230]
